Cell cycle organisation > mitosis and meiosis > metaphase to anaphase transition > Anaphase-Promoting Complex/Cyclosome (APC/C)-dependent ubiquitination > APC/C E3 ubiquitin protein ligase complex > arc lamp subcomplex
Musa acuminata, MapMan bin assignment (PLAZA 5.0)

Identifier: 13.3.3.1.1.2
Parent bin: Cell cycle organisation > mitosis and meiosis > metaphase to anaphase transition > Anaphase-Promoting Complex/Cyclosome (APC/C)-dependent ubiquitination > APC/C E3 ubiquitin protein ligase complex
Child terms with annotated genes: Cell cycle organisation > mitosis and meiosis > metaphase to anaphase transition > Anaphase-Promoting Complex/Cyclosome (APC/C)-dependent ubiquitination > APC/C E3 ubiquitin protein ligase complex > arc lamp subcomplex > component APC3 (1); Cell cycle organisation > mitosis and meiosis > metaphase to anaphase transition > Anaphase-Promoting Complex/Cyclosome (APC/C)-dependent ubiquitination > APC/C E3 ubiquitin protein ligase complex > arc lamp subcomplex > component APC6 (1); Cell cycle organisation > mitosis and meiosis > metaphase to anaphase transition > Anaphase-Promoting Complex/Cyclosome (APC/C)-dependent ubiquitination > APC/C E3 ubiquitin protein ligase complex > arc lamp subcomplex > component APC7 (1); Cell cycle organisation > mitosis and meiosis > metaphase to anaphase transition > Anaphase-Promoting Complex/Cyclosome (APC/C)-dependent ubiquitination > APC/C E3 ubiquitin protein ligase complex > arc lamp subcomplex > component APC8 (1)

Cell cycle organisation > mitosis and meiosis > metaphase to anaphase transition > Anaphase-Promoting Complex/Cyclosome (APC/C)-dependent ubiquitination > APC/C E3 ubiquitin protein ligase complex > arc lamp subcomplex > component APC3 (1):
Ma01_g12970

Cell cycle organisation > mitosis and meiosis > metaphase to anaphase transition > Anaphase-Promoting Complex/Cyclosome (APC/C)-dependent ubiquitination > APC/C E3 ubiquitin protein ligase complex > arc lamp subcomplex > component APC6 (1):
Ma08_g31190

Cell cycle organisation > mitosis and meiosis > metaphase to anaphase transition > Anaphase-Promoting Complex/Cyclosome (APC/C)-dependent ubiquitination > APC/C E3 ubiquitin protein ligase complex > arc lamp subcomplex > component APC7 (1):
Ma05_g29350

Cell cycle organisation > mitosis and meiosis > metaphase to anaphase transition > Anaphase-Promoting Complex/Cyclosome (APC/C)-dependent ubiquitination > APC/C E3 ubiquitin protein ligase complex > arc lamp subcomplex > component APC8 (1):
Ma11_g04450
